Organism: Panicum miliaceum. Proteins placed by automatic annotation (unreviewed entries).

Sub-pathway: XMP from IMP
Step 1 of 1: IMP dehydrogenase (EC 1.1.1.205). Genes: C2845_PM04G01990 (A0A3L6QMY2), C2845_PM02G46100 (A0A3L6S8C4), C2845_PM01G26270 (A0A3L6TJK4)
  IMP + NAD(+) + H2O = XMP + NADH + H(+) [RHEA:11708]

Pathway: XMP biosynthesis via de novo pathway (purine metabolism) in Panicum miliaceum.
